EMBL GEMs Bibersteinia trehalosi USDA ARS USMARC 192: Tyrosine, Tryptophan, and Phenylalanine Metabolism
Organism: Bibersteinia trehalosi USDA ARS USMARC 192
19 reactions and 20 genes.
The model file names no subsystems; reactions are grouped by the subsystem or pathway that their identifiers have in BiGG, VMH, KEGG or MetaCyc, so a group may be only a fragment of its pathway.

1. 3-deoxy-D-arabino-heptulosonate 7-phosphate synthetase (DDPA), EC 2.5.1.54
   D-Erythrose 4-phosphate + H2O + Phosphoenolpyruvate => 2-Dehydro-3-deoxy-D-arabino-heptonate 7-phosphate + Phosphate  (cytosol)
   Genes: WP_015432512.1 or WP_015432854.1

2. 3-dehydroquinate synthase (DHQS), EC 4.2.3.4
   2-Dehydro-3-deoxy-D-arabino-heptonate 7-phosphate => 3-Dehydroquinate + Phosphate  (cytosol)
   Genes: WP_015433216.1

3. 3-dehydroquinate dehydratase, irreversible (DHQTi), EC 4.2.1.10
   3-Dehydroquinate => 3-Dehydroshikimate + H2O  (cytosol)
   Genes: WP_015431870.1

4. Shikimate dehydrogenase (SHK3Dr), EC 1.1.1.282
   3-Dehydroshikimate + H+ + Nicotinamide adenine dinucleotide phosphate - reduced <=> Nicotinamide adenine dinucleotide phosphate + Shikimate  (cytosol)
   Genes: WP_015433196.1

5. Shikimate kinase (SHKK), EC 2.7.1.71
   ATP + Shikimate => ADP + H+ + Shikimate 5-phosphate  (cytosol)
   Genes: WP_025328922.1

6. 3-phosphoshikimate 1-carboxyvinyltransferase (PSCVT), EC 2.5.1.19
   Phosphoenolpyruvate + Shikimate 5-phosphate <=> 5-O-(1-Carboxyvinyl)-3-phosphoshikimate + Phosphate  (cytosol)
   Genes: WP_015432531.1

7. Chorismate synthase (CHORS), EC 4.2.3.5
   5-O-(1-Carboxyvinyl)-3-phosphoshikimate => Chorismate + Phosphate  (cytosol)
   Genes: WP_015432561.1

8. Anthranilate synthase (ANS), EC 4.1.3.27
   Chorismate + L-Glutamine => Anthranilate + L-Glutamate + H+ + Pyruvate  (cytosol)
   Genes: WP_015433189.1 or (WP_015432914.1 and WP_015432917.1) or (WP_015433189.1 and WP_015433245.1)

9. Anthranilate phosphoribosyltransferase (ANPRT), EC 2.4.2.18
   Anthranilate + 5-Phospho-alpha-D-ribose 1-diphosphate => Diphosphate + N-(5-Phospho-D-ribosyl)anthranilate  (cytosol)
   Genes: WP_015432914.1 or WP_015433189.1

10. Phosphoribosylanthranilate isomerase (irreversible) (PRAIi), EC 5.3.1.24
   N-(5-Phospho-D-ribosyl)anthranilate => 1-(2-Carboxyphenylamino)-1-deoxy-D-ribulose 5-phosphate  (cytosol)
   Genes: WP_015432289.1

11. Indole-3-glycerol-phosphate synthase (IGPS), EC 4.1.1.48
   1-(2-Carboxyphenylamino)-1-deoxy-D-ribulose 5-phosphate + H+ => C'-(3-Indolyl)-glycerol 3-phosphate + CO2 + H2O  (cytosol)
   Genes: WP_015432289.1

12. Tryptophan synthase (indoleglycerol phosphate) (TRPS1), EC 4.2.1.20
   C'-(3-Indolyl)-glycerol 3-phosphate + L-Serine => Glyceraldehyde 3-phosphate + H2O + L-Tryptophan  (cytosol)
   Genes: WP_015432320.1 and WP_015432321.1

13. Tryptophan synthase (indoleglycerol phosphate) (TRPS3), EC 4.2.1.20
   C'-(3-Indolyl)-glycerol 3-phosphate => Glyceraldehyde 3-phosphate + Indole  (cytosol)
   Genes: WP_015432320.1 and WP_015432321.1

14. Tryptophan synthase (indole) (TRPS2), EC 4.2.1.20
   Indole + L-Serine => H2O + L-Tryptophan  (cytosol)
   Genes: WP_015432320.1 and WP_015432321.1

15. Phenylalanine transaminase (PHETA1), EC 2.6.1.9
   2-Oxoglutarate + L-Phenylalanine <=> L-Glutamate + Phenylpyruvate  (cytosol)
   Genes: WP_015432199.1 or WP_015432530.1 or WP_015432662.1

16. Tyrosine transaminase (TYRTA), EC 2.6.1.1, 2.6.1.5, 2.6.1.57
   2-Oxoglutarate + L-Tyrosine <=> 3-(4-Hydroxyphenyl)pyruvate + L-Glutamate  (cytosol)
   Genes: WP_015432199.1 or WP_015432530.1 or WP_015432662.1

17. Chorismate mutase (CHORM), EC 5.4.99.5
   Chorismate => Prephenate  (cytosol)
   Genes: WP_015432029.1 or WP_015432853.1

18. Prephenate dehydrogenase (PPND), EC 1.3.1.12
   Nicotinamide adenine dinucleotide + Prephenate => 3-(4-Hydroxyphenyl)pyruvate + CO2 + Nicotinamide adenine dinucleotide - reduced  (cytosol)
   Genes: WP_015432853.1

19. Prephenate dehydratase (PPNDH), EC 4.2.1.91
   H+ + Prephenate => CO2 + H2O + Phenylpyruvate  (cytosol)
   Genes: WP_015432029.1

Genes: WP_015432914.1, WP_015433189.1, WP_015432917.1, WP_015433245.1, WP_015432029.1, WP_015432853.1, WP_015432561.1, WP_015432512.1, WP_015432854.1, WP_015433216.1, WP_015431870.1, WP_015432289.1, WP_015432199.1, WP_015432530.1, WP_015432662.1, WP_015432531.1, WP_015433196.1, WP_025328922.1, WP_015432320.1, WP_015432321.1